LPS lipid A biosynthesis in Helicobacter ganmani

Class: Bacterial outer membrane biogenesis. Proteins placed by automatic annotation (unreviewed entries).

Member: glucosamine-1-phosphate N-acetyltransferase (EC 2.3.1.157); UDP-N-acetylglucosamine diphosphorylase (EC 2.7.7.23). Genes: glmU (CQA43_00175, A0A3D8II01)
  alpha-D-glucosamine 1-phosphate + acetyl-CoA = N-acetyl-alpha-D-glucosamine 1-phosphate + CoA + H(+) [RHEA:13725]
  N-acetyl-alpha-D-glucosamine 1-phosphate + UTP + H(+) = UDP-N-acetyl-alpha-D-glucosamine + diphosphate [RHEA:13509]
Member: UDP-3-O-(3-hydroxymyristoyl)glucosamine N-acyltransferase (EC 2.3.1.191). Genes: lpxD (CQA43_04395, A0A3D8IDX2)
  a UDP-3-O-[(3R)-3-hydroxyacyl]-alpha-D-glucosamine + a (3R)-hydroxyacyl-[ACP] = a UDP-2-N,3-O-bis[(3R)-3-hydroxyacyl]-alpha-D-glucosamine + holo-[ACP] + H(+) [RHEA:53836]
